Paraburkholderia_fungorum_MAG_02_testmultiplegenomes (TheMEMOLab/SalmonMicrobialGenomeAtlas_SMGA), a genome-scale metabolic model of Paraburkholderia fungorum: subsystems with one or two reactions
The model file names no subsystems; reactions are grouped by the subsystem or pathway that their identifiers have in BiGG, VMH, KEGG or MetaCyc, so a group may be only a fragment of its pathway.

(aminomethyl)phosphonate degradation
1. diphosphate phosphohydrolase, EC 3.6.1.1
   H2O + Diphosphate -> H+ + 2 Phosphate  (cytosol)
   Genes: Paraburkholderia_fungorum_MAG_02__testmultiplegenomes.RAST.CDS.7961 or Paraburkholderia_fungorum_MAG_02__testmultiplegenomes.RAST.CDS.7958 or Paraburkholderia_fungorum_MAG_02__testmultiplegenomes.RAST.CDS.3588

iron reduction and absorption
1. Fe2 plus NAD plus oxidoreductase, EC 1.16.1.7
   H+ + 2 Fe2+ + NAD+ -> 2 Iron (Fe3+) + NADH  (cytosol)
   Genes: unknown gene

pyruvate fermentation to acetate and lactate I
1. pyruvate NAD plus 2 oxidoreductase CoA acetylating, EC 1.2.1.-, 1.2.1.M10, 1.2.4.1
   Pyruvate + NAD+ + CoA -> CO2 + NADH + Acetyl-CoA  (cytosol)
   Genes: Paraburkholderia_fungorum_MAG_02__testmultiplegenomes.RAST.CDS.1742 or Paraburkholderia_fungorum_MAG_02__testmultiplegenomes.RAST.CDS.1740 or Paraburkholderia_fungorum_MAG_02__testmultiplegenomes.RAST.CDS.1741

Butanoate metabolism
1. Malate NAD plus oxidoreductase decarboxylating, EC 1.1.1.83
   NAD+ + D-Malate -> CO2 + Pyruvate + NADH  (cytosol)
   Genes: Paraburkholderia_fungorum_MAG_02__testmultiplegenomes.RAST.CDS.6815 or Paraburkholderia_fungorum_MAG_02__testmultiplegenomes.RAST.CDS.2192
2. Acetoacetate CoA ligase AMP forming, EC 6.2.1.16
   ATP + CoA + Acetoacetate -> H+ + Diphosphate + AMP + Acetoacetyl-CoA  (cytosol)
   Genes: Paraburkholderia_fungorum_MAG_02__testmultiplegenomes.RAST.CDS.5891 or Paraburkholderia_fungorum_MAG_02__testmultiplegenomes.RAST.CDS.2070 or Paraburkholderia_fungorum_MAG_02__testmultiplegenomes.RAST.CDS.5796 or Paraburkholderia_fungorum_MAG_02__testmultiplegenomes.RAST.CDS.6943 or Paraburkholderia_fungorum_MAG_02__testmultiplegenomes.RAST.CDS.6953 or Paraburkholderia_fungorum_MAG_02__testmultiplegenomes.RAST.CDS.6949 or Paraburkholderia_fungorum_MAG_02__testmultiplegenomes.RAST.CDS.5037 or Paraburkholderia_fungorum_MAG_02__testmultiplegenomes.RAST.CDS.6362 or Paraburkholderia_fungorum_MAG_02__testmultiplegenomes.RAST.CDS.4393 or Paraburkholderia_fungorum_MAG_02__testmultiplegenomes.RAST.CDS.4779 or Paraburkholderia_fungorum_MAG_02__testmultiplegenomes.RAST.CDS.5447 or Paraburkholderia_fungorum_MAG_02__testmultiplegenomes.RAST.CDS.6138 or Paraburkholderia_fungorum_MAG_02__testmultiplegenomes.RAST.CDS.3387 or Paraburkholderia_fungorum_MAG_02__testmultiplegenomes.RAST.CDS.5966 or Paraburkholderia_fungorum_MAG_02__testmultiplegenomes.RAST.CDS.3970 or Paraburkholderia_fungorum_MAG_02__testmultiplegenomes.RAST.CDS.1480 or Paraburkholderia_fungorum_MAG_02__testmultiplegenomes.RAST.CDS.8204 or Paraburkholderia_fungorum_MAG_02__testmultiplegenomes.RAST.CDS.2180 or Paraburkholderia_fungorum_MAG_02__testmultiplegenomes.RAST.CDS.6183

superoxide radicals degradation
1. superoxide superoxide oxidoreductase, EC 1.15.1.1
   O2 + Hydrogen peroxide -> 2 H+ + 2 Superoxide anion  (cytosol)
   Genes: Paraburkholderia_fungorum_MAG_02__testmultiplegenomes.RAST.CDS.4951 or Paraburkholderia_fungorum_MAG_02__testmultiplegenomes.RAST.CDS.3529 or Paraburkholderia_fungorum_MAG_02__testmultiplegenomes.RAST.CDS.3405

Carbon fixation pathways in prokaryotes
1. Succinate acceptor oxidoreductase, EC 1.3.99.1
   H+ + FAD + Succinate -> Fumarate + FADH2  (cytosol)
   Genes: Paraburkholderia_fungorum_MAG_02__testmultiplegenomes.RAST.CDS.6781 or Paraburkholderia_fungorum_MAG_02__testmultiplegenomes.RAST.CDS.6782

Chloroalkane and chloroalkene degradation
1. Formaldehyde NAD plus oxidoreductase, EC 1.2.1.46
   H2O + NAD+ + Formaldehyde <-> 2 H+ + NADH + Formate  (cytosol)
   Genes: Paraburkholderia_fungorum_MAG_02__testmultiplegenomes.RAST.CDS.2210

pentose phosphate pathway (oxidative branch) I
1. D glucose 6 phosphate NADP plus 1 oxidoreductase, EC 1.1.1.363, 1.1.1.49
   NADP+ + D-Glucose 6-phosphate -> H+ + NADPH + 6-phospho-D-glucono-1,5-lactone  (cytosol)
   Genes: Paraburkholderia_fungorum_MAG_02__testmultiplegenomes.RAST.CDS.735 or Paraburkholderia_fungorum_MAG_02__testmultiplegenomes.RAST.CDS.6411 or Paraburkholderia_fungorum_MAG_02__testmultiplegenomes.RAST.CDS.3536

trehalose biosynthesis I
1. UDP glucose D glucose 6 phosphate 1 alpha D glucosyltransferase, EC 2.4.1.15
   UDPglucose + D-Glucose 6-phosphate <-> UDP + Alpha,alpha'-Trehalose 6-phosphate  (cytosol)
   Genes: Paraburkholderia_fungorum_MAG_02__testmultiplegenomes.RAST.CDS.2763 or Paraburkholderia_fungorum_MAG_02__testmultiplegenomes.RAST.CDS.3108

beta-alanine biosynthesis II
1. Propanoate CoA ligase AMP forming, EC 6.2.1.1, 6.2.1.17
   ATP + CoA + Propionate (n-C3:0) -> H+ + Diphosphate + AMP + Propanoyl-CoA  (cytosol)
   Genes: Paraburkholderia_fungorum_MAG_02__testmultiplegenomes.RAST.CDS.1125

glycerol degradation V
1. Phosphoenolpyruvate glycerone phosphotransferase, EC 2.7.1.121
   Phosphoenolpyruvate + Dihydroxyacetone <-> Pyruvate + Dihydroxyacetone phosphate  (cytosol)
   Genes: Paraburkholderia_fungorum_MAG_02__testmultiplegenomes.RAST.CDS.8607 or Paraburkholderia_fungorum_MAG_02__testmultiplegenomes.RAST.CDS.8574

choline-O-sulfate degradation
1. Choline sulfate sulfohydrolase, EC 3.1.6.6
   H2O + Choline sulfate -> H+ + Sulfate + Choline  (cytosol)
   Genes: Paraburkholderia_fungorum_MAG_02__testmultiplegenomes.RAST.CDS.2226

superpathway of (Kdo)2-lipid A biosynthesis
1. D arabinose 5 phosphate aldose ketose isomerase, EC 5.3.1.13
   D-Arabinose 5-phosphate <-> D-Ribulose 5-phosphate  (cytosol)
   Genes: Paraburkholderia_fungorum_MAG_02__testmultiplegenomes.RAST.CDS.8536

L-idonate degradation
1. D Gluconate NADP plus 5 oxidoreductase, EC 1.1.1.69
   NADP+ + D-Gluconate <-> H+ + NADPH + 5-Dehydro-D-gluconate  (cytosol)
   Genes: Paraburkholderia_fungorum_MAG_02__testmultiplegenomes.RAST.CDS.6833

Caprolactam degradation
1. Cyclohexanone NADPH oxygen oxidoreductase 6 hydroxylating 1 2 lactonizing, EC 1.14.13.22
   H+ + O2 + NADPH + chxn -> H2O + NADP+ + h6lactn  (cytosol)
   Genes: Paraburkholderia_fungorum_MAG_02__testmultiplegenomes.RAST.CDS.8267 or Paraburkholderia_fungorum_MAG_02__testmultiplegenomes.RAST.CDS.695
2. epsilon Caprolactone lactonohydrolase, EC 3.1.1.-, 3.1.1.17
   H2O + h6lactn <-> H+ + 6hdxyhxnt  (cytosol)
   Genes: Paraburkholderia_fungorum_MAG_02__testmultiplegenomes.RAST.CDS.7429 or Paraburkholderia_fungorum_MAG_02__testmultiplegenomes.RAST.CDS.683 or Paraburkholderia_fungorum_MAG_02__testmultiplegenomes.RAST.CDS.7047

L-lysine biosynthesis I
1. L Aspartate 4 semialdehyde hydro lyase adding pyruvate and cyclizing, EC 4.2.1.52
   Pyruvate + L-Aspartate 4-semialdehyde -> 2 H2O + H+ + 2,3-Dihydrodipicolinate  (cytosol)
   Genes: Paraburkholderia_fungorum_MAG_02__testmultiplegenomes.RAST.CDS.1609 or Paraburkholderia_fungorum_MAG_02__testmultiplegenomes.RAST.CDS.5220

L-carnitine degradation II
1. Carnitine NAD plus 3 oxidoreductase, EC 1.1.1.108
   NAD+ + L-Carnitine <-> H+ + NADH + 3dhcrntn  (cytosol)
   Genes: Paraburkholderia_fungorum_MAG_02__testmultiplegenomes.RAST.CDS.2290

D-Glutamine and D-glutamate metabolism
1. UDP N acetylmuramate L alanine ligase ADP forming, EC 6.3.2.8
   ATP + L-Alanine + UDP-N-acetylmuramate -> H+ + ADP + Phosphate + UDP-N-acetylmuramoyl-L-alanine  (cytosol)
   Genes: Paraburkholderia_fungorum_MAG_02__testmultiplegenomes.RAST.CDS.5783
2. UDP N acetylmuramoyl L alanine D glutamate ligaseADP forming, EC 6.3.2.9
   ATP + D-Glutamate + UDP-N-acetylmuramoyl-L-alanine -> H+ + ADP + Phosphate + UDP-N-acetylmuramoyl-L-alanyl-D-glutamate  (cytosol)
   Genes: Paraburkholderia_fungorum_MAG_02__testmultiplegenomes.RAST.CDS.5786

phenylmercury acetate degradation
1. Hg NADP plus oxidoreductase, EC 1.16.1.1
   NADP+ + hg <-> H+ + NADPH + Mercury charged 2  (cytosol)
   Genes: Paraburkholderia_fungorum_MAG_02__testmultiplegenomes.RAST.CDS.7772 or Paraburkholderia_fungorum_MAG_02__testmultiplegenomes.RAST.CDS.4971

Biosynthesis of siderophore group nonribosomal peptides
1. Isochorismate pyruvate hydrolase, EC 3.3.2.1
   H2O + Isochorismate -> Pyruvate + 2,3-Dihydro-2,3-dihydroxybenzoate  (cytosol)
   Genes: Paraburkholderia_fungorum_MAG_02__testmultiplegenomes.RAST.CDS.2247 or Paraburkholderia_fungorum_MAG_02__testmultiplegenomes.RAST.CDS.137 or Paraburkholderia_fungorum_MAG_02__testmultiplegenomes.RAST.CDS.2245

Selenocompound metabolism
1. ATP selenide water phosphotransferase, EC 2.7.9.3
   ATP + H2O + Selenide -> 2 H+ + Phosphate + AMP + Selenophosphate  (cytosol)
   Genes: Paraburkholderia_fungorum_MAG_02__testmultiplegenomes.RAST.CDS.4411

catechol degradation to beta-ketoadipate
1. 2 5 Dihydro 5 oxofuran 2 acetate lyase decyclizing, EC 5.5.1.1
   Mucolactone <-> H+ + Cis,cis-Muconate  (cytosol)
   Genes: Paraburkholderia_fungorum_MAG_02__testmultiplegenomes.RAST.CDS.5834 or Paraburkholderia_fungorum_MAG_02__testmultiplegenomes.RAST.CDS.7051
2. 5 oxo 2 5 dihydrofuran 2 acetate delta3 delat2 isomerase, EC 5.3.3.4
   Mucolactone <-> 5-Oxo-4,5-dihydrofuran-2-acetate  (cytosol)
   Genes: Paraburkholderia_fungorum_MAG_02__testmultiplegenomes.RAST.CDS.5836 or Paraburkholderia_fungorum_MAG_02__testmultiplegenomes.RAST.CDS.4425

Cyanoamino acid metabolism
1. 5 Glutamyl peptide amino acid 5 glutamyltransferase, EC 2.3.2.2
   L-Glutamate + L-3-Cyanoalanine <-> H2O + Gamma-Glutamyl-beta-cyanoalanine  (cytosol)
   Genes: Paraburkholderia_fungorum_MAG_02__testmultiplegenomes.RAST.CDS.3053 or Paraburkholderia_fungorum_MAG_02__testmultiplegenomes.RAST.CDS.7897 or Paraburkholderia_fungorum_MAG_02__testmultiplegenomes.RAST.CDS.7062 or Paraburkholderia_fungorum_MAG_02__testmultiplegenomes.RAST.CDS.1545 or Paraburkholderia_fungorum_MAG_02__testmultiplegenomes.RAST.CDS.7451

2-deoxy-D-glucose 6-phosphate degradation
1. R04049, EC 1.1.1.125
   NAD+ + 2-Deoxy-D-gluconate <-> H+ + NADH + 3-Dehydro-2-deoxy-D-gluconate  (cytosol)
   Genes: Paraburkholderia_fungorum_MAG_02__testmultiplegenomes.RAST.CDS.5604

Styrene degradation
1. R05551, EC 3.5.1.4
   H2O + Acrylamide -> Ammonium + Acrylic acid  (cytosol)
   Genes: Paraburkholderia_fungorum_MAG_02__testmultiplegenomes.RAST.CDS.3229 or Paraburkholderia_fungorum_MAG_02__testmultiplegenomes.RAST.CDS.1989

rubber biosynthesis
1. Farnesyl diphosphate Isopentenyl diphosphate farnesyl cistransferase, EC 2.5.1.-
   Isopentenyl diphosphate + Farnesyl diphosphate -> H+ + Diphosphate + Trans,trans,cis-Geranylgeranyl diphosphate  (cytosol)
   Genes: Paraburkholderia_fungorum_MAG_02__testmultiplegenomes.RAST.CDS.8073

poly(ribitol phosphate) wall teichoic acid biosynthesis I (B. subtilis)
1. UDP N acetyl D mannosamine N acetyl beta D glucosaminyldiphosphoundecaprenol beta 1 4 N acetylmannosaminyltransferase, EC 2.4.1.187
   UDP-N-acetyl-D-mannosamine + Undecaprenyl diphospho N-acetyl-glucosamine <-> UDP + acbdma14gapuc  (cytosol)
   Genes: Paraburkholderia_fungorum_MAG_02__testmultiplegenomes.RAST.CDS.3909

superpathway of purine nucleotides de novo biosynthesis II
1. glycinamide ribonucleotide transformylase, EC 2.1.2.-
   ATP + Formate + N1-(5-Phospho-D-ribosyl)glycinamide -> H+ + ADP + Phosphate + N2-Formyl-N1-(5-phospho-D-ribosyl)glycinamide  (cytosol)
   Genes: Paraburkholderia_fungorum_MAG_02__testmultiplegenomes.RAST.CDS.2705

formaldehyde oxidation II (glutathione-dependent)
1. S hydroxymethylglutathione NADP plus oxidoreductase, EC 1.1.1.284
   NADP+ + Hydroxymethylglutathione <-> H+ + NADPH + S-Formylglutathione  (cytosol)
   Genes: Paraburkholderia_fungorum_MAG_02__testmultiplegenomes.RAST.CDS.2043 or Paraburkholderia_fungorum_MAG_02__testmultiplegenomes.RAST.CDS.1525 or Paraburkholderia_fungorum_MAG_02__testmultiplegenomes.RAST.CDS.1149

oxalate degradation II
1. formyl CoA oxalate CoA transferase, EC 2.8.3.16
   Formyl-CoA(4-) + Oxalate <-> Formate + oxcoa  (cytosol)
   Genes: Paraburkholderia_fungorum_MAG_02__testmultiplegenomes.RAST.CDS.3928 or Paraburkholderia_fungorum_MAG_02__testmultiplegenomes.RAST.CDS.2524

ophiobolin F biosynthesis
1. geranylgeranyl diphosphate isopentenyl diphosphate transtransferase, EC 2.5.1.81
   Isopentenyl diphosphate + Geranylgeranyl diphosphate -> H+ + Diphosphate + All trans Pentaprenyl diphosphate  (cytosol)
   Genes: Paraburkholderia_fungorum_MAG_02__testmultiplegenomes.RAST.CDS.5762

glycerol degradation I
1. RXN0 1683cemaizeexpGLYCEROL
   Glycerol [cytosol] <-> Glycerol [extracellular space]
   Genes: Paraburkholderia_fungorum_MAG_02__testmultiplegenomes.RAST.CDS.7887

long-chain fatty acid activation
1. acyl coenzyme A ligase, EC 6.2.1.3
   ATP + CoA + Tetradecanoate (n-C14:0) -> H+ + Diphosphate + AMP + Tetradecanoyl-CoA (n-C14:0CoA)  (cytosol)
   Genes: Paraburkholderia_fungorum_MAG_02__testmultiplegenomes.RAST.CDS.4779 or Paraburkholderia_fungorum_MAG_02__testmultiplegenomes.RAST.CDS.5447 or Paraburkholderia_fungorum_MAG_02__testmultiplegenomes.RAST.CDS.6138 or Paraburkholderia_fungorum_MAG_02__testmultiplegenomes.RAST.CDS.4393 or Paraburkholderia_fungorum_MAG_02__testmultiplegenomes.RAST.CDS.6362 or Paraburkholderia_fungorum_MAG_02__testmultiplegenomes.RAST.CDS.6953 or Paraburkholderia_fungorum_MAG_02__testmultiplegenomes.RAST.CDS.6949 or Paraburkholderia_fungorum_MAG_02__testmultiplegenomes.RAST.CDS.5037 or Paraburkholderia_fungorum_MAG_02__testmultiplegenomes.RAST.CDS.5796 or Paraburkholderia_fungorum_MAG_02__testmultiplegenomes.RAST.CDS.6943 or Paraburkholderia_fungorum_MAG_02__testmultiplegenomes.RAST.CDS.5891 or Paraburkholderia_fungorum_MAG_02__testmultiplegenomes.RAST.CDS.2070 or Paraburkholderia_fungorum_MAG_02__testmultiplegenomes.RAST.CDS.6183 or Paraburkholderia_fungorum_MAG_02__testmultiplegenomes.RAST.CDS.2180 or Paraburkholderia_fungorum_MAG_02__testmultiplegenomes.RAST.CDS.8204 or Paraburkholderia_fungorum_MAG_02__testmultiplegenomes.RAST.CDS.3970 or Paraburkholderia_fungorum_MAG_02__testmultiplegenomes.RAST.CDS.1480 or Paraburkholderia_fungorum_MAG_02__testmultiplegenomes.RAST.CDS.5966 or Paraburkholderia_fungorum_MAG_02__testmultiplegenomes.RAST.CDS.3387
2. acyl coenzyme A ligase, EC 6.2.1.3
   ATP + CoA + Octadecanoate (n-C18:0) -> H+ + Diphosphate + AMP + Stearoyl-CoA (n-C18:0CoA)  (cytosol)
   Genes: Paraburkholderia_fungorum_MAG_02__testmultiplegenomes.RAST.CDS.4779 or Paraburkholderia_fungorum_MAG_02__testmultiplegenomes.RAST.CDS.5447 or Paraburkholderia_fungorum_MAG_02__testmultiplegenomes.RAST.CDS.6138 or Paraburkholderia_fungorum_MAG_02__testmultiplegenomes.RAST.CDS.4393 or Paraburkholderia_fungorum_MAG_02__testmultiplegenomes.RAST.CDS.6362 or Paraburkholderia_fungorum_MAG_02__testmultiplegenomes.RAST.CDS.6953 or Paraburkholderia_fungorum_MAG_02__testmultiplegenomes.RAST.CDS.5037 or Paraburkholderia_fungorum_MAG_02__testmultiplegenomes.RAST.CDS.6949 or Paraburkholderia_fungorum_MAG_02__testmultiplegenomes.RAST.CDS.5796 or Paraburkholderia_fungorum_MAG_02__testmultiplegenomes.RAST.CDS.6943 or Paraburkholderia_fungorum_MAG_02__testmultiplegenomes.RAST.CDS.5891 or Paraburkholderia_fungorum_MAG_02__testmultiplegenomes.RAST.CDS.2070 or Paraburkholderia_fungorum_MAG_02__testmultiplegenomes.RAST.CDS.6183 or Paraburkholderia_fungorum_MAG_02__testmultiplegenomes.RAST.CDS.8204 or Paraburkholderia_fungorum_MAG_02__testmultiplegenomes.RAST.CDS.2180 or Paraburkholderia_fungorum_MAG_02__testmultiplegenomes.RAST.CDS.1480 or Paraburkholderia_fungorum_MAG_02__testmultiplegenomes.RAST.CDS.3970 or Paraburkholderia_fungorum_MAG_02__testmultiplegenomes.RAST.CDS.5966 or Paraburkholderia_fungorum_MAG_02__testmultiplegenomes.RAST.CDS.3387

Geraniol degradation
1. 3 hydroxy 3 4 methylpent 3 en 1 ylglutaryl CoA acetate lyase 7 methyl 3 oxooct 6 enoyl CoA forming, EC 4.1.3.26, 4.1.3.4
   3hgcoa <-> Acetate + 7moonlcoa  (cytosol)
   Genes: Paraburkholderia_fungorum_MAG_02__testmultiplegenomes.RAST.CDS.4391 or Paraburkholderia_fungorum_MAG_02__testmultiplegenomes.RAST.CDS.345

9-decynoate biosynthesis
1. acyl acyl carrier protein synthetase n C10 0, EC 6.2.1.20
   ATP + ACP + Decanoate (n-C10:0) -> H+ + Diphosphate + AMP + Decanoyl-ACP (n-C10:0ACP)  (cytosol)
   Genes: Paraburkholderia_fungorum_MAG_02__testmultiplegenomes.RAST.CDS.1105 or (Paraburkholderia_fungorum_MAG_02__testmultiplegenomes.RAST.CDS.5129 or Paraburkholderia_fungorum_MAG_02__testmultiplegenomes.RAST.CDS.2073 or Paraburkholderia_fungorum_MAG_02__testmultiplegenomes.RAST.CDS.3139 or Paraburkholderia_fungorum_MAG_02__testmultiplegenomes.RAST.CDS.1477 or Paraburkholderia_fungorum_MAG_02__testmultiplegenomes.RAST.CDS.5130 or Paraburkholderia_fungorum_MAG_02__testmultiplegenomes.RAST.CDS.6032)

ATP biosynthesis
1. F1 ATPase, EC 3.6.3.14, 7.1.2.2
   ADP [cytosol] + Phosphate [cytosol] + 4 H+ [extracellular space] <-> ATP [cytosol] + H2O [cytosol] + 3 H+ [cytosol]
   Genes: Paraburkholderia_fungorum_MAG_02__testmultiplegenomes.RAST.CDS.5441 or Paraburkholderia_fungorum_MAG_02__testmultiplegenomes.RAST.CDS.5440 or ((Paraburkholderia_fungorum_MAG_02__testmultiplegenomes.RAST.CDS.6307 or Paraburkholderia_fungorum_MAG_02__testmultiplegenomes.RAST.CDS.5445) and Paraburkholderia_fungorum_MAG_02__testmultiplegenomes.RAST.CDS.5442 and Paraburkholderia_fungorum_MAG_02__testmultiplegenomes.RAST.CDS.5446 and Paraburkholderia_fungorum_MAG_02__testmultiplegenomes.RAST.CDS.5443 and Paraburkholderia_fungorum_MAG_02__testmultiplegenomes.RAST.CDS.5444 and Paraburkholderia_fungorum_MAG_02__testmultiplegenomes.RAST.CDS.5438) or Paraburkholderia_fungorum_MAG_02__testmultiplegenomes.RAST.CDS.5439

superpathway of histidine, purine, and pyrimidine biosynthesis
1. S dihydroorotate quinone oxidoreductase, EC 1.3.3.1, 1.3.5.2
   dhor_S + Ubiquinone-8 -> Orotate + Ubiquinol-8  (cytosol)
   Genes: Paraburkholderia_fungorum_MAG_02__testmultiplegenomes.RAST.CDS.6040

ketogluconate metabolism
1. 5 dehydro D gluconate NADP plus 2 oxidoreductase, EC 1.1.1.-, 1.1.1.215
   H+ + NADPH + 2,5-diketo-D-gluconate <-> NADP+ + 5-Dehydro-D-gluconate  (cytosol)
   Genes: Paraburkholderia_fungorum_MAG_02__testmultiplegenomes.RAST.CDS.3160

mixed acid fermentation
1. FHLMULTI RXNc
   H+ + Formate -> CO2 + Hydrogen  (cytosol)
   Genes: Paraburkholderia_fungorum_MAG_02__testmultiplegenomes.RAST.CDS.7971

glycerol-3-phosphate to cytochrome bo oxidase electron transfer
1. sn glycerol 3 phosphate ubiquinone 8 oxidoreductase, EC 1.1.5.3, 1.1.99.5
   Glycerol 3-phosphate + Ubiquinone-8 -> Dihydroxyacetone phosphate + Ubiquinol-8  (cytosol)
   Genes: Paraburkholderia_fungorum_MAG_02__testmultiplegenomes.RAST.CDS.7890
2. anaerobic glycerol 3 phosphate dehydrogenase, EC 1.1.5.3, 1.1.99.5
   Glycerol 3-phosphate + 2-Demethylmenaquinone 8 -> Dihydroxyacetone phosphate + 2-Demethylmenaquinol 8  (cytosol)
   Genes: Paraburkholderia_fungorum_MAG_02__testmultiplegenomes.RAST.CDS.7890

Lipid A-core biosynthesis (E. coli K-12)
1. RXN0 5118c, EC 2.4.-.-
   3 H+ + ADP-L-glycero-D-manno-heptose + KDO(2)-lipid (A) <-> ADP + Heptosyl-kdo2-lipidA  (cytosol)
   Genes: Paraburkholderia_fungorum_MAG_02__testmultiplegenomes.RAST.CDS.3569
2. RXN0 5061c, EC 2.-.-.-
   ADP-L-glycero-D-manno-heptose + Heptosyl-kdo2-lipidA <-> ADP + Heptosyl-heptosyl-kdo2-lipidA  (cytosol)
   Genes: Paraburkholderia_fungorum_MAG_02__testmultiplegenomes.RAST.CDS.7937

aerobic respiration I (cytochrome c)
1. dihydronicotinamide adenine dinucleotide coenzyme Q reductase, EC 1.6.5.2, 1.6.5.3, 1.6.5.9
   H+ + NADH + Ubiquinone-8 -> NAD+ + Ubiquinol-8  (cytosol)
   Genes: Paraburkholderia_fungorum_MAG_02__testmultiplegenomes.RAST.CDS.869 or (Paraburkholderia_fungorum_MAG_02__testmultiplegenomes.RAST.CDS.6710 or Paraburkholderia_fungorum_MAG_02__testmultiplegenomes.RAST.CDS.6166 or Paraburkholderia_fungorum_MAG_02__testmultiplegenomes.RAST.CDS.3787 or Paraburkholderia_fungorum_MAG_02__testmultiplegenomes.RAST.CDS.289 or Paraburkholderia_fungorum_MAG_02__testmultiplegenomes.RAST.CDS.2039) or (Paraburkholderia_fungorum_MAG_02__testmultiplegenomes.RAST.CDS.3871 or Paraburkholderia_fungorum_MAG_02__testmultiplegenomes.RAST.CDS.2617 or Paraburkholderia_fungorum_MAG_02__testmultiplegenomes.RAST.CDS.6893 or Paraburkholderia_fungorum_MAG_02__testmultiplegenomes.RAST.CDS.7585 or Paraburkholderia_fungorum_MAG_02__testmultiplegenomes.RAST.CDS.2657)
2. fumarate reductase complex ie FRD involved in anaerobic respiration repressed in aerobic respiration, EC 1.3.5.1, 1.3.99.1
   Succinate + Ubiquinone-8 -> Fumarate + Ubiquinol-8  (cytosol)
   Genes: (Paraburkholderia_fungorum_MAG_02__testmultiplegenomes.RAST.CDS.6782 and Paraburkholderia_fungorum_MAG_02__testmultiplegenomes.RAST.CDS.6781) or Paraburkholderia_fungorum_MAG_02__testmultiplegenomes.RAST.CDS.6779 or Paraburkholderia_fungorum_MAG_02__testmultiplegenomes.RAST.CDS.6780

pyruvate to cytochrome bo oxidase electron transfer
1. pyruvic cytochrome b1 dehydrogenase, EC 1.2.2.2, 1.2.5.1
   H2O + Pyruvate + Ubiquinone-8 -> CO2 + Acetate + Ubiquinol-8  (cytosol)
   Genes: Paraburkholderia_fungorum_MAG_02__testmultiplegenomes.RAST.CDS.7011

spermine and spermidine degradation I
1. SPERMACTRAN RXNc, EC 2.3.1.57
   Acetyl-CoA + Spermidine -> H+ + CoA + N1-Acetylspermidine  (cytosol)
   Genes: Paraburkholderia_fungorum_MAG_02__testmultiplegenomes.RAST.CDS.4907

pyruvate fermentation to hexanol (engineered)
1. trans 2 hexenoyl CoA reductase NAD plus, EC 1.3.1.44
   H+ + NADH + Trans-Hex-2-enoyl-CoA -> NAD+ + Hexanoyl-CoA (n-C6:0CoA)  (cytosol)
   Genes: Paraburkholderia_fungorum_MAG_02__testmultiplegenomes.RAST.CDS.5986

heterolactic fermentation
1. RXN 3341c, EC 1.1.1.343, 1.1.1.44
   NAD+ + 6-Phospho-D-gluconate -> CO2 + NADH + D-Ribulose 5-phosphate  (cytosol)
   Genes: Paraburkholderia_fungorum_MAG_02__testmultiplegenomes.RAST.CDS.2367 or Paraburkholderia_fungorum_MAG_02__testmultiplegenomes.RAST.CDS.5634

thiamine diphosphate biosynthesis I (E. coli)
1. thiamin phosphate synthase, EC 2.5.1.3
   2 H+ + 2-Methyl-4-amino-5-hydroxymethylpyrimidine diphosphate + 2-[(2R,5Z)-2-Carboxy-4-methylthiazol-5(2H)-ylidene]ethyl phosphate -> Diphosphate + CO2 + Thiamin monophosphate  (cytosol)
   Genes: Paraburkholderia_fungorum_MAG_02__testmultiplegenomes.RAST.CDS.6514

lipoate biosynthesis and incorporation III (Bacillus)
1. octanoyl GcvH transferase, EC 2.3.1.181
   Octanoyl-ACP (n-C8:0ACP) + Gcv-H <-> H+ + ACP + N(6)-octanoyl-L-lysine residue  (cytosol)
   Genes: Paraburkholderia_fungorum_MAG_02__testmultiplegenomes.RAST.CDS.8636

L-lysine degradation VII
1. RXN 8243c
   Hydrogen peroxide + 6-Amino-2-oxohexanoate -> H2O + CO2 + 5-Aminopentanoate  (cytosol)
   Genes: unknown gene

ethylmalonyl-CoA pathway
1. RXN 8961c
   (2R,3S)-beta-methylmalyl-CoA <-> Glyoxylate + Propanoyl-CoA  (cytosol)
   Genes: Paraburkholderia_fungorum_MAG_02__testmultiplegenomes.RAST.CDS.971

guanylyl molybdenum cofactor biosynthesis
1. MobA, EC 2.7.7.77
   GTP + Mo-molybdopterin <-> Diphosphate + MGD  (cytosol)
   Genes: Paraburkholderia_fungorum_MAG_02__testmultiplegenomes.RAST.CDS.3155

glycogen degradation I
1. maltodextrin phosphorylase, EC 2.4.1.1
   Phosphate + Maltotetraose -> D-Glucose 1-phosphate + Maltotriose  (cytosol)
   Genes: Paraburkholderia_fungorum_MAG_02__testmultiplegenomes.RAST.CDS.2357

superpathway of fucose and rhamnose degradation
1. RXN0 5306c, EC 5.1.3.-, 5.1.3.32
   alpha-L-Rhamnose <-> beta-L-Rhamnose  (cytosol)
   Genes: Paraburkholderia_fungorum_MAG_02__testmultiplegenomes.RAST.CDS.254

cytidylyl molybdenum cofactor biosynthesis
1. molybdenum cofactor cytidylyltransferase, EC 2.7.7.76
   CTP + Mo-molybdopterin <-> Diphosphate + MCD  (cytosol)
   Genes: Paraburkholderia_fungorum_MAG_02__testmultiplegenomes.RAST.CDS.224

thiazole biosynthesis II (aerobic bacteria)
1. thiazole synthase, EC 2.8.1.10
   2 H2O + H+ + 2-[(2R,5Z)-2-Carboxy-4-methylthiazol-5(2H)-ylidene]ethyl phosphate + C-terminal Gly-Gly residue -> 1-deoxy-D-xylulose 5-phosphate + imogly + C-terminal Gly-NH-CH(2)-C(O)SH residue  (cytosol)
   Genes: Paraburkholderia_fungorum_MAG_02__testmultiplegenomes.RAST.CDS.6513

biotin biosynthesis II
1. L lysine 8 amino 7 oxononanoate aminotransferase, EC 2.6.1.105
   L-Lysine + 8-Amino-7-oxononanoate <-> 7,8-Diaminononanoate + L 2 Aminoadipate 6 semialdehyde  (cytosol)
   Genes: Paraburkholderia_fungorum_MAG_02__testmultiplegenomes.RAST.CDS.336

bis(guanylyl molybdenum cofactor) biosynthesis
1. R_rxn41683
   H+ + M02488 + Mo-molybdopterin <-> H2O + bis(molybdenum cofactor)  (cytosol)
   Genes: Paraburkholderia_fungorum_MAG_02__testmultiplegenomes.RAST.CDS.3155
2. R_rxn44539, EC 2.7.7.77
   2 GTP + bis(molybdenum cofactor) <-> 2 Diphosphate + bis(guanylyl molybdopterin) cofactor  (cytosol)
   Genes: Paraburkholderia_fungorum_MAG_02__testmultiplegenomes.RAST.CDS.3155

L-lysine degradation V
1. R_rxn42530
   H2O + O2 + D-Lysine <-> Ammonium + Hydrogen peroxide + 6-Amino-2-oxohexanoate  (cytosol)
   Genes: Paraburkholderia_fungorum_MAG_02__testmultiplegenomes.RAST.CDS.4465

pyoverdine I biosynthesis
1. R_rxn42682, EC 1.14.13.195
   O2 + NADPH + Ornithine <-> H2O + NADP+ + (2S)-2-azaniumyl-5-(hydroxyamino)pentanoate  (cytosol)
   Genes: Paraburkholderia_fungorum_MAG_02__testmultiplegenomes.RAST.CDS.7350 or Paraburkholderia_fungorum_MAG_02__testmultiplegenomes.RAST.CDS.7350

methylerythritol phosphate pathway I
1. R_rxn43581, EC 1.17.7.3
   H2O + 1-hydroxy-2-methyl-2-(E)-butenyl 4-diphosphate + Oxidized-flavodoxins <-> 2 H+ + 2-C-methyl-D-erythritol 2,4-cyclodiphosphate + Reduced-flavodoxins  (cytosol)
   Genes: Paraburkholderia_fungorum_MAG_02__testmultiplegenomes.RAST.CDS.1601

methanogenesis from H2 and CO2
1. R_rxn46184, EC 1.2.7.12
   H2O + 2 Oxidized ferredoxin + Formyl-methanofurans <-> H+ + CO2 + 2 Reduced ferredoxin + Methanofurans  (cytosol)
   Genes: Paraburkholderia_fungorum_MAG_02__testmultiplegenomes.RAST.CDS.3082

prenylated FMNH2 biosynthesis
1. R_rxn46694, EC 2.5.1.129
   Reduced FMN + DMAP <-> Phosphate + 3,3,4,5-tetramethyl-7-[(2S,3S,4R)-2,3,4-trihydroxy-5-(phosphonatooxy)pentyl]-2,3-dihydro-1H,7H-naphtho[1,8-fg]pteridine-9,11(8H,10H)-dione  (cytosol)
   Genes: Paraburkholderia_fungorum_MAG_02__testmultiplegenomes.RAST.CDS.8200 or Paraburkholderia_fungorum_MAG_02__testmultiplegenomes.RAST.CDS.6563 or Paraburkholderia_fungorum_MAG_02__testmultiplegenomes.RAST.CDS.2020 or Paraburkholderia_fungorum_MAG_02__testmultiplegenomes.RAST.CDS.6347